LOC_Os09g39810 targets (part 9 of 9)
Oryza sativa Japonica Group, PlantRegMap

Genes with the motif in their promoter, continued:
LOC_Os11g32620, LOC_Os11g32650, LOC_Os11g32700, LOC_Os11g32710, LOC_Os11g32790, LOC_Os11g32810, LOC_Os11g32820, LOC_Os11g32859, LOC_Os11g32870, LOC_Os11g32910, LOC_Os11g32930, LOC_Os11g32940, LOC_Os11g32950, LOC_Os11g32990, LOC_Os11g33050, LOC_Os11g33100, LOC_Os11g33160, LOC_Os11g33170, LOC_Os11g33180, LOC_Os11g33190, LOC_Os11g33210, LOC_Os11g33220, LOC_Os11g33270, LOC_Os11g33330, LOC_Os11g33380,
LOC_Os11g33440, LOC_Os11g34010, LOC_Os11g34080, LOC_Os11g34100, LOC_Os11g34120, LOC_Os11g34150, LOC_Os11g34210, LOC_Os11g34220, LOC_Os11g34230, LOC_Os11g34240, LOC_Os11g34260, LOC_Os11g34330, LOC_Os11g34364, LOC_Os11g34440, LOC_Os11g34450, LOC_Os11g34470, LOC_Os11g34560, LOC_Os11g34624, LOC_Os11g34700, LOC_Os11g34710, LOC_Os11g34740, LOC_Os11g34750, LOC_Os11g34760, LOC_Os11g34840, LOC_Os11g34860,
LOC_Os11g34910, LOC_Os11g34940, LOC_Os11g34950, LOC_Os11g34960, LOC_Os11g34980, LOC_Os11g35050, LOC_Os11g35060, LOC_Os11g35090, LOC_Os11g35240, LOC_Os11g35310, LOC_Os11g35320, LOC_Os11g35340, LOC_Os11g35350, LOC_Os11g35410, LOC_Os11g35590, LOC_Os11g35600, LOC_Os11g35610, LOC_Os11g35660, LOC_Os11g35680, LOC_Os11g35710, LOC_Os11g35762, LOC_Os11g35770, LOC_Os11g35790, LOC_Os11g35830, LOC_Os11g35870,
LOC_Os11g35900, LOC_Os11g35940, LOC_Os11g35970, LOC_Os11g36010, LOC_Os11g36050, LOC_Os11g36070, LOC_Os11g36170, LOC_Os11g36200, LOC_Os11g36260, LOC_Os11g36270, LOC_Os11g36300, LOC_Os11g36350, LOC_Os11g36420, LOC_Os11g36440, LOC_Os11g36450, LOC_Os11g36460, LOC_Os11g36480, LOC_Os11g36570, LOC_Os11g36580, LOC_Os11g36600, LOC_Os11g36650, LOC_Os11g36660, LOC_Os11g36670, LOC_Os11g36700, LOC_Os11g36740,
LOC_Os11g36760, LOC_Os11g36800, LOC_Os11g36840, LOC_Os11g36890, LOC_Os11g36900, LOC_Os11g36940, LOC_Os11g36980, LOC_Os11g37010, LOC_Os11g37070, LOC_Os11g37110, LOC_Os11g37130, LOC_Os11g37190, LOC_Os11g37250, LOC_Os11g37270, LOC_Os11g37290, LOC_Os11g37300, LOC_Os11g37330, LOC_Os11g37340, LOC_Os11g37400, LOC_Os11g37480, LOC_Os11g37490, LOC_Os11g37510, LOC_Os11g37540, LOC_Os11g37610, LOC_Os11g37680,
LOC_Os11g37710, LOC_Os11g37720, LOC_Os11g37900, LOC_Os11g37910, LOC_Os11g37930, LOC_Os11g37980, LOC_Os11g38020, LOC_Os11g38030, LOC_Os11g38040, LOC_Os11g38100, LOC_Os11g38130, LOC_Os11g38140, LOC_Os11g38150, LOC_Os11g38170, LOC_Os11g38180, LOC_Os11g38280, LOC_Os11g38390, LOC_Os11g38400, LOC_Os11g38410, LOC_Os11g38510, LOC_Os11g38550, LOC_Os11g38590, LOC_Os11g38620, LOC_Os11g38630, LOC_Os11g38640,
LOC_Os11g38660, LOC_Os11g38670, LOC_Os11g38680, LOC_Os11g38710, LOC_Os11g38810, LOC_Os11g38830, LOC_Os11g38890, LOC_Os11g38930, LOC_Os11g38959, LOC_Os11g39030, LOC_Os11g39050, LOC_Os11g39060, LOC_Os11g39110, LOC_Os11g39140, LOC_Os11g39150, LOC_Os11g39170, LOC_Os11g39209, LOC_Os11g39240, LOC_Os11g39350, LOC_Os11g39360, LOC_Os11g39380, LOC_Os11g39390, LOC_Os11g39400, LOC_Os11g39460, LOC_Os11g39500,
LOC_Os11g39568, LOC_Os11g39580, LOC_Os11g39609, LOC_Os11g39618, LOC_Os11g39660, LOC_Os11g39750, LOC_Os11g39760, LOC_Os11g39770, LOC_Os11g39800, LOC_Os11g39810, LOC_Os11g39820, LOC_Os11g39830, LOC_Os11g39840, LOC_Os11g39890, LOC_Os11g39940, LOC_Os11g40040, LOC_Os11g40080, LOC_Os11g40140, LOC_Os11g40200, LOC_Os11g40249, LOC_Os11g40270, LOC_Os11g40330, LOC_Os11g40350, LOC_Os11g40360, LOC_Os11g40370,
LOC_Os11g40390, LOC_Os11g40420, LOC_Os11g40480, LOC_Os11g40490, LOC_Os11g40500, LOC_Os11g40520, LOC_Os11g40620, LOC_Os11g40760, LOC_Os11g40770, LOC_Os11g40790, LOC_Os11g40960, LOC_Os11g41000, LOC_Os11g41090, LOC_Os11g41130, LOC_Os11g41140, LOC_Os11g41150, LOC_Os11g41210, LOC_Os11g41230, LOC_Os11g41240, LOC_Os11g41250, LOC_Os11g41350, LOC_Os11g41540, LOC_Os11g41550, LOC_Os11g41590, LOC_Os11g41610,
LOC_Os11g41700, LOC_Os11g41820, LOC_Os11g41830, LOC_Os11g41840, LOC_Os11g41870, LOC_Os11g41875, LOC_Os11g41920, LOC_Os11g41960, LOC_Os11g42000, LOC_Os11g42040, LOC_Os11g42050, LOC_Os11g42160, LOC_Os11g42270, LOC_Os11g42280, LOC_Os11g42300, LOC_Os11g42310, LOC_Os11g42350, LOC_Os11g42410, LOC_Os11g42420, LOC_Os11g42450, LOC_Os11g42490, LOC_Os11g42670, LOC_Os11g42690, LOC_Os11g42740, LOC_Os11g42840,
LOC_Os11g42850, LOC_Os11g42860, LOC_Os11g42900, LOC_Os11g42910, LOC_Os11g43070, LOC_Os11g43130, LOC_Os11g43220, LOC_Os11g43240, LOC_Os11g43330, LOC_Os11g43430, LOC_Os11g43440, LOC_Os11g43450, LOC_Os11g43610, LOC_Os11g43620, LOC_Os11g43640, LOC_Os11g43720, LOC_Os11g43760, LOC_Os11g43770, LOC_Os11g43910, LOC_Os11g43920, LOC_Os11g43934, LOC_Os11g44030, LOC_Os11g44084, LOC_Os11g44150, LOC_Os11g44200,
LOC_Os11g44290, LOC_Os11g44310, LOC_Os11g44350, LOC_Os11g44390, LOC_Os11g44530, LOC_Os11g44540, LOC_Os11g44700, LOC_Os11g44790, LOC_Os11g44980, LOC_Os11g45030, LOC_Os11g45100, LOC_Os11g45120, LOC_Os11g45130, LOC_Os11g45150, LOC_Os11g45170, LOC_Os11g45200, LOC_Os11g45250, LOC_Os11g45270, LOC_Os11g45410, LOC_Os11g45420, LOC_Os11g45430, LOC_Os11g45550, LOC_Os11g45560, LOC_Os11g45590, LOC_Os11g45720,
LOC_Os11g45750, LOC_Os11g45800, LOC_Os11g45924, LOC_Os11g45940, LOC_Os11g46090, LOC_Os11g46120, LOC_Os11g46180, LOC_Os11g46220, LOC_Os11g46250, LOC_Os11g46280, LOC_Os11g46300, LOC_Os11g46850, LOC_Os11g46880, LOC_Os11g46990, LOC_Os11g47060, LOC_Os11g47080, LOC_Os11g47130, LOC_Os11g47300, LOC_Os11g47370, LOC_Os11g47436, LOC_Os11g47442, LOC_Os11g47443, LOC_Os11g47480, LOC_Os11g47494, LOC_Os11g47640,
LOC_Os11g47660, LOC_Os11g47750, LOC_Os11g47760, LOC_Os11g47800, LOC_Os11g47830, LOC_Os11g47850, LOC_Os11g47860, LOC_Os11g47870, LOC_Os11g47950, LOC_Os11g48010, LOC_Os11g48030, LOC_Os11g48100, LOC_Os12g01010, LOC_Os12g01100, LOC_Os12g01110, LOC_Os12g01140, LOC_Os12g01150, LOC_Os12g01160, LOC_Os12g01180, LOC_Os12g01220, LOC_Os12g01230, LOC_Os12g01260, LOC_Os12g01350, LOC_Os12g01390, LOC_Os12g01400,
LOC_Os12g01430, LOC_Os12g01480, LOC_Os12g01540, LOC_Os12g01574, LOC_Os12g01580, LOC_Os12g01600, LOC_Os12g01610, LOC_Os12g01640, LOC_Os12g01700, LOC_Os12g01750, LOC_Os12g01810, LOC_Os12g01870, LOC_Os12g01880, LOC_Os12g01916, LOC_Os12g01922, LOC_Os12g01940, LOC_Os12g01960, LOC_Os12g01970, LOC_Os12g01980, LOC_Os12g02105, LOC_Os12g02180, LOC_Os12g02410, LOC_Os12g02430, LOC_Os12g02520, LOC_Os12g02550,
LOC_Os12g02560, LOC_Os12g02570, LOC_Os12g02670, LOC_Os12g02710, LOC_Os12g02790, LOC_Os12g02880, LOC_Os12g02950, LOC_Os12g03080, LOC_Os12g03090, LOC_Os12g03094, LOC_Os12g03100, LOC_Os12g03130, LOC_Os12g03140, LOC_Os12g03180, LOC_Os12g03190, LOC_Os12g03250, LOC_Os12g03270, LOC_Os12g03420, LOC_Os12g03440, LOC_Os12g03450, LOC_Os12g03580, LOC_Os12g03610, LOC_Os12g03670, LOC_Os12g03700, LOC_Os12g03710,
LOC_Os12g03760, LOC_Os12g03790, LOC_Os12g03822, LOC_Os12g03830, LOC_Os12g03870, LOC_Os12g03880, LOC_Os12g03990, LOC_Os12g04000, LOC_Os12g04080, LOC_Os12g04090, LOC_Os12g04160, LOC_Os12g04200, LOC_Os12g04210, LOC_Os12g04270, LOC_Os12g04380, LOC_Os12g04400, LOC_Os12g04520, LOC_Os12g04530, LOC_Os12g04540, LOC_Os12g04690, LOC_Os12g04710, LOC_Os12g04720, LOC_Os12g04740, LOC_Os12g04790, LOC_Os12g04800,
LOC_Os12g04860, LOC_Os12g04880, LOC_Os12g04940, LOC_Os12g05030, LOC_Os12g05060, LOC_Os12g05070, LOC_Os12g05220, LOC_Os12g05230, LOC_Os12g05240, LOC_Os12g05250, LOC_Os12g05270, LOC_Os12g05280, LOC_Os12g05290, LOC_Os12g05340, LOC_Os12g05370, LOC_Os12g05380, LOC_Os12g05394, LOC_Os12g05430, LOC_Os12g05440, LOC_Os12g05470, LOC_Os12g05510, LOC_Os12g05580, LOC_Os12g05620, LOC_Os12g05640, LOC_Os12g05760,
LOC_Os12g05770, LOC_Os12g05780, LOC_Os12g05810, LOC_Os12g05890, LOC_Os12g05960, LOC_Os12g05980, LOC_Os12g06030, LOC_Os12g06060, LOC_Os12g06090, LOC_Os12g06120, LOC_Os12g06190, LOC_Os12g06210, LOC_Os12g06220, LOC_Os12g06270, LOC_Os12g06290, LOC_Os12g06300, LOC_Os12g06330, LOC_Os12g06335, LOC_Os12g06380, LOC_Os12g06510, LOC_Os12g06520, LOC_Os12g06550, LOC_Os12g06560, LOC_Os12g06570, LOC_Os12g06640,
LOC_Os12g06650, LOC_Os12g06780, LOC_Os12g06800, LOC_Os12g06860, LOC_Os12g06910, LOC_Os12g06930, LOC_Os12g06940, LOC_Os12g06980, LOC_Os12g07010, LOC_Os12g07020, LOC_Os12g07050, LOC_Os12g07060, LOC_Os12g07110, LOC_Os12g07120, LOC_Os12g07170, LOC_Os12g07190, LOC_Os12g07240, LOC_Os12g07310, LOC_Os12g07340, LOC_Os12g07350, LOC_Os12g07380, LOC_Os12g07400, LOC_Os12g07470, LOC_Os12g07480, LOC_Os12g07530,
LOC_Os12g07590, LOC_Os12g07620, LOC_Os12g07650, LOC_Os12g07680, LOC_Os12g07720, LOC_Os12g07730, LOC_Os12g07740, LOC_Os12g07750, LOC_Os12g07760, LOC_Os12g07790, LOC_Os12g07800, LOC_Os12g07810, LOC_Os12g07820, LOC_Os12g07850, LOC_Os12g07860, LOC_Os12g07874, LOC_Os12g07940, LOC_Os12g07960, LOC_Os12g07980, LOC_Os12g07990, LOC_Os12g08030, LOC_Os12g08050, LOC_Os12g08060, LOC_Os12g08120, LOC_Os12g08140,
LOC_Os12g08150, LOC_Os12g08160, LOC_Os12g08210, LOC_Os12g08220, LOC_Os12g08230, LOC_Os12g08270, LOC_Os12g08360, LOC_Os12g08390, LOC_Os12g08530, LOC_Os12g08600, LOC_Os12g08660, LOC_Os12g08680, LOC_Os12g08700, LOC_Os12g08710, LOC_Os12g08720, LOC_Os12g08810, LOC_Os12g08820, LOC_Os12g08900, LOC_Os12g08980, LOC_Os12g09010, LOC_Os12g09070, LOC_Os12g09080, LOC_Os12g09120, LOC_Os12g09200, LOC_Os12g09230,
LOC_Os12g09260, LOC_Os12g09280, LOC_Os12g09290, LOC_Os12g09320, LOC_Os12g09330, LOC_Os12g09370, LOC_Os12g09470, LOC_Os12g09600, LOC_Os12g09840, LOC_Os12g10030, LOC_Os12g10100, LOC_Os12g10120, LOC_Os12g10160, LOC_Os12g10180, LOC_Os12g10200, LOC_Os12g10240, LOC_Os12g10250, LOC_Os12g10290, LOC_Os12g10450, LOC_Os12g10480, LOC_Os12g10500, LOC_Os12g10510, LOC_Os12g10550, LOC_Os12g10650, LOC_Os12g10690,
LOC_Os12g10720, LOC_Os12g10760, LOC_Os12g10770, LOC_Os12g10810, LOC_Os12g10850, LOC_Os12g10900, LOC_Os12g10920, LOC_Os12g10960, LOC_Os12g10990, LOC_Os12g11060, LOC_Os12g11070, LOC_Os12g11090, LOC_Os12g11140, LOC_Os12g11160, LOC_Os12g11220, LOC_Os12g11300, LOC_Os12g11340, LOC_Os12g11360, LOC_Os12g11410, LOC_Os12g11420, LOC_Os12g11430, LOC_Os12g11530, LOC_Os12g11550, LOC_Os12g11560, LOC_Os12g11610,
LOC_Os12g11620, LOC_Os12g11650, LOC_Os12g11710, LOC_Os12g11730, LOC_Os12g11840, LOC_Os12g11860, LOC_Os12g11980, LOC_Os12g11990, LOC_Os12g12080, LOC_Os12g12190, LOC_Os12g12240, LOC_Os12g12280, LOC_Os12g12300, LOC_Os12g12340, LOC_Os12g12350, LOC_Os12g12360, LOC_Os12g12400, LOC_Os12g12540, LOC_Os12g12560, LOC_Os12g12590, LOC_Os12g12620, LOC_Os12g12664, LOC_Os12g12680, LOC_Os12g12740, LOC_Os12g12750,
LOC_Os12g12830, LOC_Os12g12900, LOC_Os12g12920, LOC_Os12g12950, LOC_Os12g12970, LOC_Os12g13030, LOC_Os12g13120, LOC_Os12g13130, LOC_Os12g13140, LOC_Os12g13150, LOC_Os12g13180, LOC_Os12g13190, LOC_Os12g13295, LOC_Os12g13320, LOC_Os12g13370, LOC_Os12g13450, LOC_Os12g13460, LOC_Os12g13480, LOC_Os12g13560, LOC_Os12g13600, LOC_Os12g13730, LOC_Os12g13740, LOC_Os12g13760, LOC_Os12g13770, LOC_Os12g13780,
LOC_Os12g13810, LOC_Os12g13824, LOC_Os12g13880, LOC_Os12g13900, LOC_Os12g13940, LOC_Os12g13950, LOC_Os12g13980, LOC_Os12g14030, LOC_Os12g14070, LOC_Os12g14080, LOC_Os12g14110, LOC_Os12g14120, LOC_Os12g14126, LOC_Os12g14132, LOC_Os12g14140, LOC_Os12g14210, LOC_Os12g14374, LOC_Os12g14720, LOC_Os12g14750, LOC_Os12g14764, LOC_Os12g14840, LOC_Os12g15060, LOC_Os12g15240, LOC_Os12g15250, LOC_Os12g15300,
LOC_Os12g15430, LOC_Os12g15450, LOC_Os12g15460, LOC_Os12g15510, LOC_Os12g15520, LOC_Os12g15540, LOC_Os12g15560, LOC_Os12g15670, LOC_Os12g15790, LOC_Os12g15860, LOC_Os12g15870, LOC_Os12g16030, LOC_Os12g16040, LOC_Os12g16130, LOC_Os12g16230, LOC_Os12g16280, LOC_Os12g16300, LOC_Os12g16310, LOC_Os12g16320, LOC_Os12g16430, LOC_Os12g16450, LOC_Os12g16480, LOC_Os12g16490, LOC_Os12g16550, LOC_Os12g16610,
LOC_Os12g16640, LOC_Os12g16650, LOC_Os12g16730, LOC_Os12g16760, LOC_Os12g16790, LOC_Os12g16830, LOC_Os12g16860, LOC_Os12g16910, LOC_Os12g16970, LOC_Os12g16990, LOC_Os12g17010, LOC_Os12g17120, LOC_Os12g17130, LOC_Os12g17170, LOC_Os12g17230, LOC_Os12g17240, LOC_Os12g17250, LOC_Os12g17270, LOC_Os12g17280, LOC_Os12g17290, LOC_Os12g17310, LOC_Os12g17490, LOC_Os12g17540, LOC_Os12g17610, LOC_Os12g17640,
LOC_Os12g17680, LOC_Os12g17730, LOC_Os12g17804, LOC_Os12g17830, LOC_Os12g17850, LOC_Os12g17860, LOC_Os12g17890, LOC_Os12g18010, LOC_Os12g18040, LOC_Os12g18080, LOC_Os12g18090, LOC_Os12g18130, LOC_Os12g18140, LOC_Os12g18200, LOC_Os12g18210, LOC_Os12g18240, LOC_Os12g18250, LOC_Os12g18260, LOC_Os12g18550, LOC_Os12g18670, LOC_Os12g18750, LOC_Os12g18770, LOC_Os12g18850, LOC_Os12g18920, LOC_Os12g18980,
LOC_Os12g19100, LOC_Os12g19110, LOC_Os12g19130, LOC_Os12g19140, LOC_Os12g19170, LOC_Os12g19230, LOC_Os12g19570, LOC_Os12g19660, LOC_Os12g19710, LOC_Os12g19760, LOC_Os12g20050, LOC_Os12g20090, LOC_Os12g20144, LOC_Os12g20230, LOC_Os12g20260, LOC_Os12g20360, LOC_Os12g20380, LOC_Os12g20410, LOC_Os12g20460, LOC_Os12g21500, LOC_Os12g21570, LOC_Os12g21610, LOC_Os12g21690, LOC_Os12g21710, LOC_Os12g21734,
LOC_Os12g21798, LOC_Os12g21860, LOC_Os12g21870, LOC_Os12g22020, LOC_Os12g22030, LOC_Os12g22050, LOC_Os12g22240, LOC_Os12g22390, LOC_Os12g22470, LOC_Os12g22640, LOC_Os12g22660, LOC_Os12g22670, LOC_Os12g22750, LOC_Os12g22790, LOC_Os12g22850, LOC_Os12g22900, LOC_Os12g22940, LOC_Os12g22970, LOC_Os12g23110, LOC_Os12g23150, LOC_Os12g23160, LOC_Os12g23190, LOC_Os12g23240, LOC_Os12g23260, LOC_Os12g23340,
LOC_Os12g23350, LOC_Os12g23450, LOC_Os12g23520, LOC_Os12g23530, LOC_Os12g23650, LOC_Os12g23690, LOC_Os12g23700, LOC_Os12g23720, LOC_Os12g23754, LOC_Os12g23760, LOC_Os12g23780, LOC_Os12g23830, LOC_Os12g23840, LOC_Os12g23930, LOC_Os12g23960, LOC_Os12g24020, LOC_Os12g24050, LOC_Os12g24070, LOC_Os12g24100, LOC_Os12g24130, LOC_Os12g24210, LOC_Os12g24240, LOC_Os12g24250, LOC_Os12g24270, LOC_Os12g24310,
LOC_Os12g24420, LOC_Os12g24450, LOC_Os12g24480, LOC_Os12g24530, LOC_Os12g24590, LOC_Os12g24630, LOC_Os12g24650, LOC_Os12g24870, LOC_Os12g25040, LOC_Os12g25050, LOC_Os12g25120, LOC_Os12g25190, LOC_Os12g25210, LOC_Os12g25240, LOC_Os12g25350, LOC_Os12g25470, LOC_Os12g25494, LOC_Os12g25500, LOC_Os12g25530, LOC_Os12g25700, LOC_Os12g25720, LOC_Os12g25760, LOC_Os12g25790, LOC_Os12g25810, LOC_Os12g25860,
LOC_Os12g25870, LOC_Os12g25968, LOC_Os12g26000, LOC_Os12g26050, LOC_Os12g26090, LOC_Os12g26100, LOC_Os12g26190, LOC_Os12g26260, LOC_Os12g26270, LOC_Os12g26300, LOC_Os12g26350, LOC_Os12g26370, LOC_Os12g26430, LOC_Os12g26460, LOC_Os12g26470, LOC_Os12g26480, LOC_Os12g26540, LOC_Os12g26570, LOC_Os12g26650, LOC_Os12g26670, LOC_Os12g26700, LOC_Os12g26810, LOC_Os12g26875, LOC_Os12g26880, LOC_Os12g26950,
LOC_Os12g27020, LOC_Os12g27050, LOC_Os12g27060, LOC_Os12g27070, LOC_Os12g27180, LOC_Os12g27190, LOC_Os12g27280, LOC_Os12g27335, LOC_Os12g27500, LOC_Os12g27520, LOC_Os12g27530, LOC_Os12g27550, LOC_Os12g27670, LOC_Os12g27780, LOC_Os12g27800, LOC_Os12g27860, LOC_Os12g27870, LOC_Os12g27980, LOC_Os12g28010, LOC_Os12g28230, LOC_Os12g28250, LOC_Os12g28480, LOC_Os12g28500, LOC_Os12g28520, LOC_Os12g28630,
LOC_Os12g28640, LOC_Os12g28720, LOC_Os12g28790, LOC_Os12g28820, LOC_Os12g28860, LOC_Os12g28870, LOC_Os12g28930, LOC_Os12g29070, LOC_Os12g29080, LOC_Os12g29110, LOC_Os12g29140, LOC_Os12g29170, LOC_Os12g29240, LOC_Os12g29340, LOC_Os12g29350, LOC_Os12g29420, LOC_Os12g29430, LOC_Os12g29480, LOC_Os12g29500, LOC_Os12g29540, LOC_Os12g29560, LOC_Os12g29610, LOC_Os12g29620, LOC_Os12g29650, LOC_Os12g29660,
LOC_Os12g29670, LOC_Os12g29750, LOC_Os12g29790, LOC_Os12g29810, LOC_Os12g29830, LOC_Os12g29970, LOC_Os12g30000, LOC_Os12g30020, LOC_Os12g30060, LOC_Os12g30150, LOC_Os12g30340, LOC_Os12g30380, LOC_Os12g30410, LOC_Os12g30430, LOC_Os12g30490, LOC_Os12g30500, LOC_Os12g30540, LOC_Os12g30560, LOC_Os12g30610, LOC_Os12g30620, LOC_Os12g30630, LOC_Os12g30780, LOC_Os12g30940, LOC_Os12g30950, LOC_Os12g30990,
LOC_Os12g31020, LOC_Os12g31080, LOC_Os12g31120, LOC_Os12g31130, LOC_Os12g31260, LOC_Os12g31270, LOC_Os12g31320, LOC_Os12g31370, LOC_Os12g31380, LOC_Os12g31420, LOC_Os12g31430, LOC_Os12g31490, LOC_Os12g31520, LOC_Os12g31580, LOC_Os12g31630, LOC_Os12g31640, LOC_Os12g31650, LOC_Os12g31660, LOC_Os12g31670, LOC_Os12g31690, LOC_Os12g31770, LOC_Os12g31790, LOC_Os12g31800, LOC_Os12g31810, LOC_Os12g31820,
LOC_Os12g31830, LOC_Os12g31840, LOC_Os12g31870, LOC_Os12g31880, LOC_Os12g32020, LOC_Os12g32030, LOC_Os12g32050, LOC_Os12g32060, LOC_Os12g32080, LOC_Os12g32120, LOC_Os12g32150, LOC_Os12g32170, LOC_Os12g32200, LOC_Os12g32210, LOC_Os12g32230, LOC_Os12g32240, LOC_Os12g32250, LOC_Os12g32260, LOC_Os12g32280, LOC_Os12g32284, LOC_Os12g32300, LOC_Os12g32330, LOC_Os12g32370, LOC_Os12g32374, LOC_Os12g32380,
LOC_Os12g32470, LOC_Os12g32499, LOC_Os12g32520, LOC_Os12g32530, LOC_Os12g32544, LOC_Os12g32580, LOC_Os12g32630, LOC_Os12g32650, LOC_Os12g32700, LOC_Os12g32730, LOC_Os12g32750, LOC_Os12g32800, LOC_Os12g32810, LOC_Os12g32820, LOC_Os12g32840, LOC_Os12g32930, LOC_Os12g32940, LOC_Os12g32950, LOC_Os12g32960, LOC_Os12g32970, LOC_Os12g32986, LOC_Os12g33020, LOC_Os12g33060, LOC_Os12g33070, LOC_Os12g33080,
LOC_Os12g33160, LOC_Os12g33180, LOC_Os12g33240, LOC_Os12g33250, LOC_Os12g33280, LOC_Os12g33320, LOC_Os12g33415, LOC_Os12g33460, LOC_Os12g33580, LOC_Os12g33670, LOC_Os12g33820, LOC_Os12g34170, LOC_Os12g34190, LOC_Os12g34200, LOC_Os12g34240, LOC_Os12g34260, LOC_Os12g34270, LOC_Os12g34280, LOC_Os12g34290, LOC_Os12g34300, LOC_Os12g34330, LOC_Os12g34340, LOC_Os12g34360, LOC_Os12g34380, LOC_Os12g34419,
LOC_Os12g34500, LOC_Os12g34740, LOC_Os12g34790, LOC_Os12g34820, LOC_Os12g34830, LOC_Os12g34850, LOC_Os12g34854, LOC_Os12g34874, LOC_Os12g34920, LOC_Os12g34940, LOC_Os12g34960, LOC_Os12g34980, LOC_Os12g35010, LOC_Os12g35020, LOC_Os12g35030, LOC_Os12g35050, LOC_Os12g35070, LOC_Os12g35080, LOC_Os12g35120, LOC_Os12g35180, LOC_Os12g35220, LOC_Os12g35230, LOC_Os12g35250, LOC_Os12g35260, LOC_Os12g35270,
LOC_Os12g35390, LOC_Os12g35470, LOC_Os12g35480, LOC_Os12g35490, LOC_Os12g35580, LOC_Os12g35640, LOC_Os12g35650, LOC_Os12g35700, LOC_Os12g35710, LOC_Os12g35850, LOC_Os12g35890, LOC_Os12g35900, LOC_Os12g35920, LOC_Os12g35970, LOC_Os12g35990, LOC_Os12g36000, LOC_Os12g36020, LOC_Os12g36030, LOC_Os12g36130, LOC_Os12g36250, LOC_Os12g36260, LOC_Os12g36320, LOC_Os12g36360, LOC_Os12g36430, LOC_Os12g36480,
LOC_Os12g36520, LOC_Os12g36620, LOC_Os12g36640, LOC_Os12g36740, LOC_Os12g36770, LOC_Os12g36800, LOC_Os12g36870, LOC_Os12g36930, LOC_Os12g36950, LOC_Os12g36960, LOC_Os12g36980, LOC_Os12g37080, LOC_Os12g37110, LOC_Os12g37160, LOC_Os12g37210, LOC_Os12g37230, LOC_Os12g37250, LOC_Os12g37380, LOC_Os12g37400, LOC_Os12g37415, LOC_Os12g37419, LOC_Os12g37480, LOC_Os12g37519, LOC_Os12g37600, LOC_Os12g37620,
LOC_Os12g37630, LOC_Os12g37640, LOC_Os12g37669, LOC_Os12g37720, LOC_Os12g37730, LOC_Os12g37740, LOC_Os12g37760, LOC_Os12g37780, LOC_Os12g37790, LOC_Os12g37800, LOC_Os12g37830, LOC_Os12g37850, LOC_Os12g37870, LOC_Os12g37880, LOC_Os12g37890, LOC_Os12g37920, LOC_Os12g37960, LOC_Os12g37980, LOC_Os12g38000, LOC_Os12g38100, LOC_Os12g38110, LOC_Os12g38120, LOC_Os12g38130, LOC_Os12g38140, LOC_Os12g38220,
LOC_Os12g38230, LOC_Os12g38250, LOC_Os12g38310, LOC_Os12g38330, LOC_Os12g38350, LOC_Os12g38360, LOC_Os12g38370, LOC_Os12g38380, LOC_Os12g38420, LOC_Os12g38430, LOC_Os12g38450, LOC_Os12g38460, LOC_Os12g38520, LOC_Os12g38540, LOC_Os12g38550, LOC_Os12g38560, LOC_Os12g38590, LOC_Os12g38610, LOC_Os12g38630, LOC_Os12g38650, LOC_Os12g38660, LOC_Os12g38670, LOC_Os12g38680, LOC_Os12g38730, LOC_Os12g38790,
LOC_Os12g38820, LOC_Os12g38830, LOC_Os12g38880, LOC_Os12g38980, LOC_Os12g38990, LOC_Os12g39030, LOC_Os12g39070, LOC_Os12g39080, LOC_Os12g39150, LOC_Os12g39170, LOC_Os12g39210, LOC_Os12g39240, LOC_Os12g39250, LOC_Os12g39340, LOC_Os12g39350, LOC_Os12g39370, LOC_Os12g39430, LOC_Os12g39520, LOC_Os12g39640, LOC_Os12g39650, LOC_Os12g39670, LOC_Os12g39690, LOC_Os12g39750, LOC_Os12g39770, LOC_Os12g39810,
LOC_Os12g39830, LOC_Os12g39840, LOC_Os12g39860, LOC_Os12g39870, LOC_Os12g39910, LOC_Os12g39990, LOC_Os12g40030, LOC_Os12g40115, LOC_Os12g40130, LOC_Os12g40180, LOC_Os12g40260, LOC_Os12g40270, LOC_Os12g40279, LOC_Os12g40300, LOC_Os12g40380, LOC_Os12g40440, LOC_Os12g40450, LOC_Os12g40460, LOC_Os12g40470, LOC_Os12g40500, LOC_Os12g40520, LOC_Os12g40530, LOC_Os12g40550, LOC_Os12g40560, LOC_Os12g40600,
LOC_Os12g40650, LOC_Os12g40680, LOC_Os12g40710, LOC_Os12g40720, LOC_Os12g40750, LOC_Os12g40770, LOC_Os12g40800, LOC_Os12g40830, LOC_Os12g40850, LOC_Os12g40860, LOC_Os12g40880, LOC_Os12g40930, LOC_Os12g40950, LOC_Os12g40970, LOC_Os12g41030, LOC_Os12g41080, LOC_Os12g41090, LOC_Os12g41150, LOC_Os12g41190, LOC_Os12g41210, LOC_Os12g41240, LOC_Os12g41270, LOC_Os12g41300, LOC_Os12g41310, LOC_Os12g41320,
LOC_Os12g41340, LOC_Os12g41370, LOC_Os12g41400, LOC_Os12g41430, LOC_Os12g41460, LOC_Os12g41480, LOC_Os12g41540, LOC_Os12g41550, LOC_Os12g41610, LOC_Os12g41620, LOC_Os12g41630, LOC_Os12g41634, LOC_Os12g41670, LOC_Os12g41715, LOC_Os12g41720, LOC_Os12g41830, LOC_Os12g41840, LOC_Os12g41850, LOC_Os12g41890, LOC_Os12g41900, LOC_Os12g41930, LOC_Os12g41956, LOC_Os12g41962, LOC_Os12g41990, LOC_Os12g42010,
LOC_Os12g42044, LOC_Os12g42060, LOC_Os12g42070, LOC_Os12g42090, LOC_Os12g42120, LOC_Os12g42140, LOC_Os12g42150, LOC_Os12g42170, LOC_Os12g42180, LOC_Os12g42210, LOC_Os12g42230, LOC_Os12g42260, LOC_Os12g42284, LOC_Os12g42290, LOC_Os12g42370, LOC_Os12g42440, LOC_Os12g42480, LOC_Os12g42530, LOC_Os12g42540, LOC_Os12g42560, LOC_Os12g42590, LOC_Os12g42620, LOC_Os12g42660, LOC_Os12g42670, LOC_Os12g42720,
LOC_Os12g42739, LOC_Os12g42810, LOC_Os12g42820, LOC_Os12g42830, LOC_Os12g42840, LOC_Os12g42870, LOC_Os12g42910, LOC_Os12g42920, LOC_Os12g42930, LOC_Os12g42950, LOC_Os12g43060, LOC_Os12g43100, LOC_Os12g43120, LOC_Os12g43140, LOC_Os12g43200, LOC_Os12g43220, LOC_Os12g43350, LOC_Os12g43370, LOC_Os12g43400, LOC_Os12g43480, LOC_Os12g43500, LOC_Os12g43570, LOC_Os12g43580, LOC_Os12g43590, LOC_Os12g43610,
LOC_Os12g43620, LOC_Os12g43680, LOC_Os12g43710, LOC_Os12g43730, LOC_Os12g43820, LOC_Os12g43830, LOC_Os12g43860, LOC_Os12g43890, LOC_Os12g43900, LOC_Os12g44120, LOC_Os12g44130, LOC_Os12g44160, LOC_Os12g44190, LOC_Os12g44280, LOC_Os12g44390, MAGO2, NAP1;1, OsSPO11B, P58B, P5CS1, PHT4;7, RPL7A-1, SNL6, SPO11-1, SPO11-3,
TIP5;1, wsl6, wsl8
